# Lipid metabolism > lipid A biosynthesis > UDP-3-O-acyl N-acetylglucosamine deacetylase (LpxC)

Organism: Quercus lobata
Source: MapMan bin assignment (PLAZA 5.0)

Genes assigned to this bin (3):
- QL02p029395
- QL03p035827
- QL03p035908

Identifier: 5.6.2
Parent bin: Lipid metabolism > lipid A biosynthesis
